A KEGG organism pathway
Organism: Hyla sarda (Sardinian treefrog) (Eukaryotes > Animals > Amphibians > Anura)
Genes are placed on KEGG's reference pathway by orthology. The organism may not use every step.
Only part of this genome's gene assignments is listed here.

Reaction sequence 1:
Step 1: L-Glutamate => 4-Aminobutanoate. L-Glutamate <=> 4-Aminobutanoate + CO2 (R00261, EC 4.1.1.15). Catalysed by glutamate decarboxylase: GAD2 (130273095), GAD1 (130284220).
Step 2: 4-Aminobutanoate <=> Succinate semialdehyde. 4-Aminobutanoate + 2-Oxoglutarate <=> Succinate semialdehyde + L-Glutamate (R01648, EC 2.6.1.19). Catalysed by 4-aminobutyrate aminotransferase / (S)-3-amino-2-methylpropionate transaminase: ABAT (130285139).
Step 3: Succinate semialdehyde => Succinate. Succinate semialdehyde + NAD+ + H2O <=> Succinate + NADH + H+ (R00713, EC 1.2.1.24). Catalysed by succinate-semialdehyde dehydrogenase: ALDH5A1 (130273869).

Further reactions:
* L-Glutamate <=> Ammonia + 2-Oxoglutarate. L-Glutamate + NAD+ + H2O <=> 2-Oxoglutarate + Ammonia + NADH + H+ (R00243, EC 1.4.1.3). Catalysed by glutamate dehydrogenase (NAD(P)+): 130282529.
* L-Glutamate <=> Ammonia + 2-Oxoglutarate. L-Glutamate + NADP+ + H2O <=> 2-Oxoglutarate + Ammonia + NADPH + H+ (R00248, EC 1.4.1.3). Catalysed by glutamate dehydrogenase (NAD(P)+): 130282529.
* L-Glutamate => L-Glutamine. ATP + L-Glutamate + Ammonia <=> ADP + Orthophosphate + L-Glutamine (R00253, EC 6.3.1.2). Catalysed by glutamine synthetase: GLUL (130282932), 130290731.
* Ammonia => Carbamoyl phosphate. 2 ATP + Ammonia + CO2 + H2O <=> 2 ADP + Orthophosphate + Carbamoyl phosphate (R00149, EC 6.3.4.16). Catalysed by carbamoyl-phosphate synthase (ammonia): CPS1 (130284738).
* 2-Oxoglutaramate => 2-Oxoglutarate. 2-Oxoglutaramate + H2O <=> 2-Oxoglutarate + Ammonia (R00269, EC 3.5.1.3). Catalysed by omega-amidase: NIT2 (130357010).
* L-Glutamine => D-Glucosamine 6-phosphate. L-Glutamine + D-Fructose 6-phosphate <=> L-Glutamate + D-Glucosamine 6-phosphate (R00768, EC 2.6.1.16). Catalysed by glutamine---fructose-6-phosphate transaminase (isomerizing): 130368114.
* L-Glutamine => 5-Phosphoribosylamine. 5-Phosphoribosylamine + Diphosphate + L-Glutamate <=> L-Glutamine + 5-Phospho-alpha-D-ribose 1-diphosphate + H2O (R01072, EC 2.4.2.14). Catalysed by amidophosphoribosyltransferase: PPAT (130302073).
* L-Alanine <=> Pyruvate. L-Alanine + 2-Oxoglutarate <=> Pyruvate + L-Glutamate (R00258, EC 2.6.1.2). Catalysed by alanine transaminase: 130329938.
* L-Alanine => Pyruvate. L-Alanine + Glyoxylate <=> Pyruvate + Glycine (R00369, EC 2.6.1.44). Catalysed by alanine-glyoxylate transaminase / serine-glyoxylate transaminase / serine-pyruvate transaminase: AGXT (130361550).
* 2-Oxosuccinamate => Oxaloacetate. 2-Oxosuccinamate + H2O <=> Oxaloacetate + Ammonia (R00348, EC 3.5.1.3). Catalysed by omega-amidase: NIT2.
* L-Aspartate <=> Oxaloacetate. L-Aspartate + 2-Oxoglutarate <=> Oxaloacetate + L-Glutamate (R00355, EC 2.6.1.1). Catalysed by aspartate aminotransferase, mitochondrial: GOT2 (130276268).
* L-Aspartate <=> L-Asparagine. ATP + L-Aspartate + L-Glutamine + H2O <=> AMP + Diphosphate + L-Asparagine + L-Glutamate (R00578, EC 6.3.5.4). Catalysed by asparagine synthase (glutamine-hydrolysing): ASNS (130272931).
* L-Aspartate => N6-(1,2-Dicarboxyethyl)-AMP. GTP + IMP + L-Aspartate <=> GDP + Orthophosphate + N6-(1,2-Dicarboxyethyl)-AMP (R01135, EC 6.3.4.4). Catalysed by adenylosuccinate synthase: ADSS1 (130295121), ADSS2 (130362448).
* N6-(1,2-Dicarboxyethyl)-AMP => Fumarate. N6-(1,2-Dicarboxyethyl)-AMP <=> Fumarate + AMP (R01083, EC 4.3.2.2). Catalysed by adenylosuccinate lyase: ADSL (130275717).
* L-Aspartate => N-(L-Arginino)succinate. ATP + L-Citrulline + L-Aspartate <=> AMP + Diphosphate + N-(L-Arginino)succinate (R01954, EC 6.3.4.5). Catalysed by argininosuccinate synthase: ASS1 (130291644).
* N-(L-Arginino)succinate => Fumarate. N-(L-Arginino)succinate <=> Fumarate + L-Arginine (R01086, EC 4.3.2.1). Catalysed by argininosuccinate lyase: ASL (130355820).
* N-Acetyl-L-aspartate => N-Acetylaspartylglutamate. ATP + N-Acetyl-L-aspartate + L-Glutamate <=> ADP + Orthophosphate + N-Acetylaspartylglutamate (R10678, EC 6.3.2.41, 6.3.2.42). Catalysed by N-acetylaspartylglutamate/N-acetylaspartylglutamylglutamate synthase: RIMKLA (130294592).
* N-Acetylaspartylglutamate => N-Acetyl-L-aspartate. N-Acetylaspartylglutamate + H2O <=> N-Acetyl-L-aspartate + L-Glutamate (R10687, EC 3.4.17.21). Catalysed by glutamate carboxypeptidase II (folate hydrolase 1): 130358318.
* N-Acetylaspartylglutamate => N-Acetylaspartylglutamylglutamate. ATP + N-Acetylaspartylglutamate + L-Glutamate <=> ADP + Orthophosphate + N-Acetylaspartylglutamylglutamate (R10693, EC 6.3.2.42). Catalysed by N-acetylaspartylglutamate/N-acetylaspartylglutamylglutamate synthase: RIMKLA.
* N-Acetylaspartylglutamylglutamate => N-Acetylaspartylglutamate. N-Acetylaspartylglutamylglutamate + H2O <=> N-Acetylaspartylglutamate + L-Glutamate (R10688, EC 3.4.17.21). Catalysed by glutamate carboxypeptidase II (folate hydrolase 1): 130358318.

This pathway is Alanine, aspartate and glutamate metabolism - Hyla sarda (Sardinian treefrog).
KEGG pathway hsq00250
Class: Metabolism > Amino acid metabolism

Modules complete in this genome:
* GABA (gamma-Aminobutyrate) shunt (M00027)
